2605433.3 (emmamglass/ProbioticsAndWomensHealth): Pentose phosphate pathway
Organism: Sphingobacterium phlebotomi
22 reactions and 48 genes.
The model file names no subsystems; reactions are grouped by the subsystem or pathway that their identifiers have in BiGG, VMH, KEGG or MetaCyc, so a group may be only a fragment of its pathway.
Identifiers like rhoz:GXP67_09795 are KEGG genes, often of other species, which seem to stand in for this genome's matching genes.

1. D-glucose:ubiquinone oxidoreductase (rxn15633_c), EC 1.1.5.2
   Q + ALPHA-D-GLUCOSE <=> Gluconolactone + QH2  (cytosol)
   Genes: rhoz:GXP67_09795 or taa:NMY3_01347 or fmr:Fuma_01625 or rbar:AWN76_014830 or hma:pNG7073

2. beta-D-Glucose:NADP+ 1-oxoreductase (rxn01109_c), EC 1.1.1.119, 1.1.1.47
   NADP + beta-D-Glucose <=> NADPH + H+ + Gluconolactone  (cytosol)
   Genes: hyg:AUC43_15500 or sphn:BV902_10625

3. beta-D-Glucose:NAD+ 1-oxoreductase (rxn01108_c), EC 1.1.1.118, 1.1.1.47
   NAD + beta-D-Glucose <=> NADH + H+ + Gluconolactone  (cytosol)
   Genes: hyg:AUC43_15500 or sphn:BV902_10625

4. D-Glucono-1,5-lactone lactonohydrolase (rxn01107_c), EC 3.1.1.17
   H2O + Gluconolactone <=> GLCN + H+  (cytosol)
   Genes: sphn:BV902_10610 or mbat:BN1208_0411 or lacs:H4075_19540 or psl:Psta_4204

5. D-Gluconate:(acceptor) 2-oxidoreductase (rxn01279_c), EC 1.1.99.3
   FAD + GLCN <=> 2-Dehydro-D-gluconate + FADH2  (cytosol)
   Genes: spsy:AZE41_20915 or chk:D4L85_28615 or psyh:D0S48_14320 or hlr:HALLA_07515 or spdr:G6053_20795

6. Gluconokinase (rxn34226_c), EC 2.7.1.12
   ATP + GLCN <=> ADP + H+ + 6-Phospho-D-gluconate  (cytosol)
   Genes: stha:NCTC11429_01104

7. Phosphogluconate Dehydrogenase (Decarboxylating) (rxn38009_c), EC 1.1.1.351, 1.1.1.44
   6-Phospho-D-gluconate + NADP <=> D-Ribulose5-phosphate + NADPH + CO2  (cytosol)
   Genes: stha:NCTC11429_01105 or psn:Pedsa_2465 or snu:SPNA45_01674

8. 5-phosphoribose isomerase (rxn38284_c), EC 5.3.1.6
   ribose-5-phosphate <=> D-Ribulose5-phosphate  (cytosol)
   Genes: spsc:E2P86_02575 or apib:G8C43_00235

9. Erythrose-4-Phosphate Epimerase (rxn28146_c), EC 5.1.3.1
   D-Ribulose5-phosphate <=> D-Xylulose5-phosphate  (cytosol)
   Genes: spdr:G6053_12150

10. Transketolase (rxn34273_c), EC 2.2.1.1
   alpha-D-Ribose 5-phosphate + D-Xylulose5-phosphate <=> Sedoheptulose7-phosphate + Glyceraldehyde3-phosphate  (cytosol)
   Genes: phe:Phep_2799 or stha:NCTC11429_02429 or spib:G8759_13920 or sdj:NCTC13534_01206 or sphz:E3D81_09970 or spsc:E2P86_03645

11. D-Fructose 6-phosphate:D-glyceraldehyde-3-phosphate glycolaldehyde transferase (rxn27536_c), EC 2.2.1.1
   D-Xylulose5-phosphate + D-Erythrose4-phosphate <=> 6-O-phosphonato-beta-D-fructofuranose + Glyceraldehyde3-phosphate  (cytosol)
   Genes: phe:Phep_2799 or stha:NCTC11429_02429 or spib:G8759_13920 or sdj:NCTC13534_01206 or sphz:E3D81_09970 or spsc:E2P86_03645

12. 2-Deoxy-D-Ribose-5-Phosphate Acetaldehyde-Lyase (D-Glyceraldehyde-3-Phosphate-Forming) (rxn00784_c), EC 4.1.2.4
   deoxyribose-5-phosphate <=> Acetaldehyde + Glyceraldehyde3-phosphate  (cytosol)
   Genes: tid:Thein_0176

13. Transaldolase (rxn33318_c), EC 2.2.1.2
   Glyceraldehyde3-phosphate + Sedoheptulose7-phosphate <=> D-fructose-6-phosphate + D-Erythrose4-phosphate  (cytosol)
   Genes: spsc:E2P86_05255

14. 2-Dehydro-3-Deoxy-D-Gluconate-6-Phosphate D-Glyceraldehyde-3-Phosphate-Lyase (rxn03884_c), EC 4.1.2.-, 4.1.2.14
   2-Keto-3-deoxy-6-phosphogluconate <=> Pyruvate + Glyceraldehyde3-phosphate  (cytosol)
   Genes: sphn:BV902_00270

15. 6-Phosphogluconolactonase (rxn19018_c), EC 3.1.1.31
   6-phospho-D-glucono-1-5-lactone + H2O <=> H+ + 6-Phospho-D-gluconate  (cytosol)
   Genes: spsc:E2P86_14735 or fjo:Fjoh_4801

16. Ribokinase (rxn33469_c), EC 2.7.1.15
   D-Ribose + ATP <=> ribose-5-phosphate + ADP + H+  (cytosol)
   Genes: sfr:Sfri_3407 or mbj:KQ51_01759 or sod:Sant_2358 or ect:ECIAI39_4374 or thq:T2812B_09120 or phei:NCTC12003_01174 or phau:PH4a_17015 or bhan:CGC63_08845

17. 5-phosphoribose pyrophosphorylase (rxn38273_c), EC 2.7.6.1
   ATP + ribose-5-phosphate <=> AMP + H+ + PRPP  (cytosol)
   Genes: smiz:4412673_03216

18. Deoxyribokinase (rxn01987_c), EC 2.7.1.15
   deoxyribose-5-phosphate + ADP + H+ <=> Thyminose + ATP  (cytosol)
   Genes: sfr:Sfri_3407 or mbj:KQ51_01759 or sod:Sant_2358 or ect:ECIAI39_4374 or thq:T2812B_09120 or phei:NCTC12003_01174 or phau:PH4a_17015 or bhan:CGC63_08845

19. 6-phosphoglucose dehydrogenase (rxn38115_c), EC 1.1.1.49
   NADP + beta-D-Glucose 6-phosphate <=> NADPH + H+ + 6-phospho-D-glucono-1-5-lactone  (cytosol)
   Genes: chz:CHSO_3428

20. Phosphoglucomutase (rxn34262_c), EC 5.4.2.2, 5.4.2.7
   Ribose 1-phosphate <=> alpha-D-Ribose 5-phosphate  (cytosol)
   Genes: sdj:NCTC13534_00053 or sll:SLITO_v1c08020

21. ATP:2-dehydro-3-deoxy-D-gluconate 6-phosphotransferase (rxn15220_c), EC 2.7.1.45
   ATP + 2-keto-3-deoxygluconate <=> 2-Dehydro-3-deoxy-D-galactonate 6-phosphate + ADP + H+  (cytosol)
   Genes: spsc:E2P86_02780

22. ATP:(R)-glycerate 2-phosphotransferase (rxn27876_c), EC 2.7.1.-, 2.7.1.165, 2.7.1.31
   ATP + Glycerate <=> ADP + H+ + 2-Phospho-D-glycerate  (cytosol)
   Genes: pgs:CPT03_21850

Genes: rhoz:GXP67_09795, taa:NMY3_01347, fmr:Fuma_01625, rbar:AWN76_014830, hma:pNG7073, sfr:Sfri_3407, mbj:KQ51_01759, sod:Sant_2358, ect:ECIAI39_4374, thq:T2812B_09120, phei:NCTC12003_01174, phau:PH4a_17015, bhan:CGC63_08845, stha:NCTC11429_01105, psn:Pedsa_2465, snu:SPNA45_01674, hyg:AUC43_15500, sphn:BV902_10625, phe:Phep_2799, stha:NCTC11429_02429, spib:G8759_13920, sdj:NCTC13534_01206, sphz:E3D81_09970, spsc:E2P86_03645, spsc:E2P86_02575, apib:G8C43_00235, sphn:BV902_10610, mbat:BN1208_0411, lacs:H4075_19540, psl:Psta_4204, tid:Thein_0176, spsy:AZE41_20915, chk:D4L85_28615, psyh:D0S48_14320, hlr:HALLA_07515, spdr:G6053_20795, spsc:E2P86_14735, fjo:Fjoh_4801, chz:CHSO_3428, sdj:NCTC13534_00053, sll:SLITO_v1c08020, stha:NCTC11429_01104, smiz:4412673_03216, spdr:G6053_12150, spsc:E2P86_05255, spsc:E2P86_02780, pgs:CPT03_21850, sphn:BV902_00270